AGORA2 Lactobacillus camelliae DSM 22697 JCM 13995: CoA synthesis
Organism: Lactobacillus camelliae DSM 22697 JCM 13995
8 reactions and 4 genes.
Reactions are grouped by the subsystem they have in other AGORA2 strains.

- apoprotein + CoA → acyl carrier protein + H+ + adenosine 3,5-bismonophosphate(4-) in the cytoplasm. acyl-carrier protein synthase (EC 2.7.8.7), encoded by JCM13995_RS02045. MetaNetX MNXR81542.
- 2-Dehydropantoate + H+ + NADPH ⇌ NADP+ + (R)-Pantoate in the cytoplasm. 2 dehydropantoate 2 reductase (EC 1.1.1.169), encoded by JCM13995_RS06580. MetaNetX MNXR1788.
- ATP + (R)-Pantothenate → D-4-Phosphopantothenate + ADP + H+ in the cytoplasm. Pantothenate Kinase (EC 2.7.1.33), encoded by JCM13995_RS00865. Rhea 16376; KEGG R03018; MetaNetX MNXR103050.
- D-4-Phosphopantothenate + ATP + L-cysteine → N-((R)-4-Phosphopantothenoyl)-L-cysteine + AMP + H+ + Diphosphate in the cytoplasm. Phosphopantothenate-Cysteine Ligase (EC 6.3.2.-, 6.3.2.5), encoded by JCM13995_RS05740. Rhea 25159; KEGG R04230; MetaNetX MNXR103120.
- N-((R)-4-Phosphopantothenoyl)-L-cysteine + H+ → CO2 + Pantetheine 4-phosphate in the cytoplasm. Phosphopantothenoylcysteine Decarboxylase (EC 4.1.1.36), encoded by JCM13995_RS05740 and JCM13995_RS05740. Rhea 16796; KEGG R03269; MetaNetX MNXR103098.
- ATP + H+ + Pantetheine 4-phosphate → Dephospho-CoA + Diphosphate in the cytoplasm. Phosphopantetheine Adenylyltransferase (Ec 2.7.7.3), no gene assigned. MetaNetX MNXR4514.
- ATP + Dephospho-CoA → ADP + CoA + H+ in the cytoplasm. Dephospho Coenzyme A Kinase (EC 2.7.1.24), no gene assigned. Rhea 18248; KEGG R00130; MetaNetX MNXR97762.
- D-4-Phosphopantothenate + CTP + L-cysteine → N-((R)-4-Phosphopantothenoyl)-L-cysteine + CMP + H+ + Diphosphate in the cytoplasm. (R)-4-Phosphopantothenate:L-Cysteine Ligase Ec:6.3.2.5, encoded by JCM13995_RS05740. MetaNetX MNXR4400.

Genes: JCM13995_RS02045, JCM13995_RS06580, JCM13995_RS00865, JCM13995_RS05740